Organism: Glycine max
Source: MapMan bin assignment (MapMan store resource 533)

Geranylgeranyl reductase (3):
- LOC100779933 (geranylgeranyl diphosphate reductase, chloroplastic)
- LOC100787525 (geranylgeranyl diphosphate reductase, chloroplastic)
- LOC100814603 (geranylgeranyl diphosphate reductase, chloroplastic)

MapMan bin: Coenzyme metabolism > chlorophyll metabolism > chlorophyll biosynthesis > de novo phytyl-diphosphate biosynthesis
Identifier: 7.13.1.8
Parent bin: Coenzyme metabolism > chlorophyll metabolism > chlorophyll biosynthesis
Child terms with annotated genes: Coenzyme metabolism > chlorophyll metabolism > chlorophyll biosynthesis > de novo phytyl-diphosphate biosynthesis > geranylgeranyl reductase (CHLP) (3)
